GMP biosynthesis in Pedobacter westerhofensis

Class: Purine metabolism. Proteins placed by automatic annotation (unreviewed entries).

Sub-pathway: GMP from XMP (L-Gln route)
Step 1 of 1: GMP synthase (glutamine-hydrolyzing) (EC 6.3.5.2). Genes: guaA (SAMN06265348_10529, A0A521D6Z7)
  XMP + L-glutamine + ATP + H2O = GMP + L-glutamate + AMP + diphosphate + 2 H(+) [RHEA:11680]
